MapMan bin: Protein biosynthesis > organelle machinery > plastidial ribosome > small ribosomal subunit proteome > component psPSRP4
Species: Durio zibethinus
Database: MapMan bin assignment (PLAZA 5.0)
Identifier: 17.7.2.2.24
Parent bin: Protein biosynthesis > organelle machinery > plastidial ribosome > small ribosomal subunit proteome

Genes assigned to this bin (1):
- Duzib093G1147
